Organism: Anthoceros agrestis
Source: MapMan bin assignment (PLAZA 5.0)

Genes assigned to this bin (1):
- AagrBONN_evm.TU.Sc2ySwM_228.4732

MapMan bin: Carbohydrate metabolism > starch metabolism > biosynthesis > ISA1-ISA2 isoamylase-type starch debranching complex > component ISA1
Identifier: 3.2.2.6.1
Parent bin: Carbohydrate metabolism > starch metabolism > biosynthesis > ISA1-ISA2 isoamylase-type starch debranching complex
